Organism: Homo sapiens
Evidence: text mining, prediction, high-throughput screens or automatic expansion of pathway diagrams; not curated as such by hand

Text-mined or predicted regulation:
[this gene product] ([this gene product]) induces transcription of [this gene product] [ExTRI; PMID 24207122]
Transcription factors without a cited paper, each regulates transcription of [this gene product]: CEBPA, CTCF, E2F4, FOS, FOXA1, FOXP1, GATA2, GATA3, MITF, SPI1, TAL1, TFAP2C [PAZAR, DoRothEA confidence D]; CXXC4, VDR [ReMap, DoRothEA confidence D]; EP300 [ENCODE-distal]; ETS1 [ARACNe-GTEx, PAZAR, DoRothEA confidence D]; SRF [ARACNe-GTEx, ENCODE-proximal, JASPAR, ReMap, DoRothEA confidence B]

Target: KLF7
Identifier: O75840
Protein name: Krueppel-like factor 7